N-acetylneuraminate metabolism in Parenemella sanctibonifatiensis

Class: Amino-sugar metabolism. Proteins placed by automatic annotation (unreviewed entries).

Member: N-acylneuraminate cytidylyltransferase (EC 2.7.7.43). Genes: CGZ91_05680 (A0A255EHE8)
  an N-acylneuraminate + CTP = a CMP-N-acyl-beta-neuraminate + diphosphate [RHEA:11344]
